CTP biosynthesis via de novo pathway in Aspergillus eucalypticola CBS 122712

Class: Pyrimidine metabolism. Proteins placed by automatic annotation (unreviewed entries).

Sub-pathway: CTP from UDP
Step 2 of 2: CTP synthase (glutamine hydrolyzing) (EC 6.3.4.2). Genes: BO83DRAFT_374734 (A0A317WGG2)
  UTP + L-glutamine + ATP + H2O = CTP + L-glutamate + ADP + phosphate + 2 H(+) [RHEA:26426]
